Organism: Trichococcus palustris. Proteins placed by automatic annotation (unreviewed entries).

Sub-pathway: protein N(6)-(lipoyl)lysine from lipoate
Step 1 of 2: lipoate--protein ligase (EC 6.3.1.20). Genes: Tpal_264 (A0A143Y6D5), Tpal_1440 (A0A143YIR5)
  L-lysyl-[lipoyl-carrier protein] + (R)-lipoate + ATP = N(6)-[(R)-lipoyl]-L-lysyl-[lipoyl-carrier protein] + AMP + diphosphate + H(+) [RHEA:49288]

Pathway: protein lipoylation via exogenous pathway (protein modification) in Trichococcus palustris.
